# Aminoacyl-tRNA biosynthesis - Amycolatopsis albispora
KEGG pathway aab00970
Organism: Amycolatopsis albispora (Prokaryotes > Bacteria > Actinomycetota > Amycolatopsis)
The steps and any description are KEGG's general ones. This genome's genes are matched to them by orthology.
Class: Genetic Information Processing > Translation

Reactions:
- L-Tyrosine => L-Tyrosyl-tRNA(Tyr). ATP + L-Tyrosine + tRNA(Tyr) <=> AMP + Diphosphate + L-Tyrosyl-tRNA(Tyr) (R02918, EC 6.1.1.1). Catalysed by tyrosyl-tRNA synthetase: A4R43_14270.
- L-Alanine => L-Alanyl-tRNA. ATP + L-Alanine + tRNA(Ala) <=> AMP + Diphosphate + L-Alanyl-tRNA (R03038, EC 6.1.1.7). Catalysed by alanyl-tRNA synthetase: A4R43_04530.
- L-Arginine => L-Arginyl-tRNA(Arg). ATP + L-Arginine + tRNA(Arg) <=> AMP + Diphosphate + L-Arginyl-tRNA(Arg) (R03646, EC 6.1.1.19). Catalysed by arginyl-tRNA synthetase: A4R43_22465.
- L-Aspartate => L-Aspartyl-tRNA(Asn). ATP + L-Aspartate + tRNA(Asn) <=> AMP + Diphosphate + L-Aspartyl-tRNA(Asn) (R03647, EC 6.1.1.23). Catalysed by nondiscriminating aspartyl-tRNA synthetase: A4R43_21110.
- L-Asparaginyl-tRNA(Asn) => L-Aspartyl-tRNA(Asn). L-Asparaginyl-tRNA(Asn) + L-Glutamate + Orthophosphate + ADP <=> L-Aspartyl-tRNA(Asn) + L-Glutamine + ATP + H2O (R04212, EC 6.3.5.6). Catalysed by aspartyl-tRNA(Asn)/glutamyl-tRNA(Gln) amidotransferase subunit A: A4R43_20050, A4R43_22770, A4R43_29010; aspartyl-tRNA(Asn)/glutamyl-tRNA(Gln) amidotransferase subunit B: A4R43_20040; aspartyl-tRNA(Asn)/glutamyl-tRNA(Gln) amidotransferase subunit C: A4R43_20055.
- L-Cysteine => L-Cysteinyl-tRNA(Cys). ATP + L-Cysteine + tRNA(Cys) <=> AMP + Diphosphate + L-Cysteinyl-tRNA(Cys) (R03650, EC 6.1.1.16). Catalysed by cysteinyl-tRNA synthetase: A4R43_26595.
- Glutaminyl-tRNA => L-Glutamyl-tRNA(Gln). Glutaminyl-tRNA + L-Glutamate + Orthophosphate + ADP <=> L-Glutamyl-tRNA(Gln) + L-Glutamine + ATP + H2O (R03905, EC 6.3.5.7). Catalysed by aspartyl-tRNA(Asn)/glutamyl-tRNA(Gln) amidotransferase subunit A: A4R43_20050, A4R43_22770, A4R43_29010; aspartyl-tRNA(Asn)/glutamyl-tRNA(Gln) amidotransferase subunit B: A4R43_20040; aspartyl-tRNA(Asn)/glutamyl-tRNA(Gln) amidotransferase subunit C: A4R43_20055.
- Glycine => Glycyl-tRNA(Gly). ATP + Glycine + tRNA(Gly) <=> AMP + Diphosphate + Glycyl-tRNA(Gly) (R03654, EC 6.1.1.14). Catalysed by glycyl-tRNA synthetase: A4R43_39760.
- L-Histidine => L-Histidyl-tRNA(His). ATP + L-Histidine + tRNA(His) <=> AMP + Diphosphate + L-Histidyl-tRNA(His) (R03655, EC 6.1.1.21). Catalysed by histidyl-tRNA synthetase: A4R43_34905.
- L-Isoleucine => L-Isoleucyl-tRNA(Ile). ATP + L-Isoleucine + tRNA(Ile) <=> AMP + Diphosphate + L-Isoleucyl-tRNA(Ile) (R03656, EC 6.1.1.5). Catalysed by isoleucyl-tRNA synthetase: ileS (A4R43_16470).
- L-Leucine => L-Leucyl-tRNA. ATP + L-Leucine + tRNA(Leu) <=> AMP + Diphosphate + L-Leucyl-tRNA (R03657, EC 6.1.1.4). Catalysed by leucyl-tRNA synthetase: A4R43_30615.
- L-Lysine => L-Lysyl-tRNA. ATP + L-Lysine + tRNA(Lys) <=> AMP + Diphosphate + L-Lysyl-tRNA (R03658, EC 6.1.1.6). Catalysed by lysyl-tRNA synthetase, class II: A4R43_26760, lysS (A4R43_36235).
- L-Methionine => L-Methionyl-tRNA. ATP + L-Methionine + tRNA(Met) <=> AMP + Diphosphate + L-Methionyl-tRNA (R03659, EC 6.1.1.10). Catalysed by methionyl-tRNA synthetase: A4R43_02855, A4R43_24090.
- L-Methionyl-tRNA + 10-Formyltetrahydrofolate <=> Tetrahydrofolate + N-Formylmethionyl-tRNA (R03940, EC 2.1.2.9). Catalysed by methionyl-tRNA formyltransferase: A4R43_04790, A4R43_37825.
- L-Phenylalanine => L-Phenylalanyl-tRNA(Phe). ATP + L-Phenylalanine + tRNA(Phe) <=> AMP + Diphosphate + L-Phenylalanyl-tRNA(Phe) (R03660, EC 6.1.1.20). Catalysed by phenylalanyl-tRNA synthetase alpha chain: A4R43_11695, A4R43_14350; phenylalanyl-tRNA synthetase beta chain: A4R43_14345.
- L-Proline => L-Prolyl-tRNA(Pro). ATP + L-Proline + tRNA(Pro) <=> AMP + Diphosphate + L-Prolyl-tRNA(Pro) (R03661, EC 6.1.1.15). Catalysed by prolyl-tRNA synthetase: A4R43_18180.
- L-Serine => L-Seryl-tRNA(Ser). ATP + L-Serine + tRNA(Ser) <=> AMP + Diphosphate + L-Seryl-tRNA(Ser) (R03662, EC 6.1.1.11). Catalysed by seryl-tRNA synthetase: A4R43_28355.
- L-Threonine => L-Threonyl-tRNA(Thr). ATP + L-Threonine + tRNA(Thr) <=> AMP + Diphosphate + L-Threonyl-tRNA(Thr) (R03663, EC 6.1.1.3). Catalysed by threonyl-tRNA synthetase: thrS (A4R43_04160), A4R43_40230.
- L-Tryptophan => L-Tryptophanyl-tRNA(Trp). ATP + L-Tryptophan + tRNA(Trp) <=> AMP + Diphosphate + L-Tryptophanyl-tRNA(Trp) (R03664, EC 6.1.1.2). Catalysed by tryptophanyl-tRNA synthetase: A4R43_23370, A4R43_34645.
- L-Valine => L-Valyl-tRNA(Val). ATP + L-Valine + tRNA(Val) <=> AMP + Diphosphate + L-Valyl-tRNA(Val) (R03665, EC 6.1.1.9). Catalysed by valyl-tRNA synthetase: A4R43_39110.
- L-Aspartate => L-Aspartyl-tRNA(Asp). tRNA(Asp) + L-Aspartate + ATP <=> L-Aspartyl-tRNA(Asp) + Diphosphate + AMP (R05577, EC 6.1.1.12, 6.1.1.23). Catalysed by aspartyl-tRNA synthetase: A4R43_04465; nondiscriminating aspartyl-tRNA synthetase: A4R43_21110.
- L-Glutamate => L-Glutamyl-tRNA(Glu). tRNA(Glu) + L-Glutamate + ATP <=> L-Glutamyl-tRNA(Glu) + Diphosphate + AMP (R05578, EC 6.1.1.17). Catalysed by glutamyl-tRNA synthetase: A4R43_19930.
- L-Serine => L-Seryl-tRNA(Sec). ATP + L-Serine + tRNA(Sec) <=> AMP + Diphosphate + L-Seryl-tRNA(Sec) (R08218, EC 6.1.1.11). Catalysed by seryl-tRNA synthetase: A4R43_28355.

Other genes on the map:
- A4R43_21760: tRNA-Ala [K14218]
- A4R43_24930: tRNA-Ala [K14218]
- A4R43_30370: tRNA-Ala [K14218]
- A4R43_08885: tRNA-Arg [K14219]
- A4R43_08890: tRNA-Arg [K14219]
- A4R43_22540: tRNA-Arg [K14219]
- A4R43_25070: tRNA-Arg [K14219]
- A4R43_27835: tRNA-Arg [K14219]
- A4R43_38775: tRNA-Arg [K14219]
- A4R43_39860: tRNA-Asn [K14220]
- A4R43_32530: tRNA-Asp [K14221]
- A4R43_15125: tRNA-Cys [K14222]
- A4R43_19920: tRNA-Gln [K14223]
- A4R43_24005: tRNA-Gln [K14223]
- A4R43_19915: tRNA-Glu [K14224]
- A4R43_32525: tRNA-Glu [K14224]
- A4R43_15130: tRNA-Gly [K14225]
- A4R43_28685: tRNA-Gly [K14225]
- A4R43_31280: tRNA-Gly [K14225]
- A4R43_38960: tRNA-Gly [K14225]
- A4R43_20670: tRNA-His [K14226]
- A4R43_30390: tRNA-Ile [K14227]
- A4R43_09210: tRNA-Leu [K14228]
- A4R43_14905: tRNA-Leu [K14228]
- A4R43_21105: tRNA-Leu [K14228]
- A4R43_23835: tRNA-Leu [K14228]
- A4R43_29085: tRNA-Leu [K14228]
- A4R43_20680: tRNA-Lys [K14229]
- A4R43_32310: tRNA-Lys [K14229]
- A4R43_22005: tRNA-Met [K14230]
- A4R43_22020: tRNA-Met [K14230]
- A4R43_33495: tRNA-Met [K14230]
- A4R43_40550: tRNA-Met [K14230]
- A4R43_32535: tRNA-Phe [K14231]
- A4R43_12185: tRNA-Pro [K14232]
- A4R43_27260: tRNA-Pro [K14232]
- A4R43_38965: tRNA-Pro [K14232]
- A4R43_27595: tRNA-Ser [K14233]
- A4R43_27635: tRNA-Ser [K14233]
- A4R43_27840: tRNA-Ser [K14233]
- A4R43_28025: tRNA-Ser [K14233]
- A4R43_26515: tRNA-Thr [K14234]
- A4R43_26940: tRNA-Thr [K14234]
- A4R43_33490: tRNA-Thr [K14234]
- A4R43_33545: tRNA-Trp [K14235]
- A4R43_33415: tRNA-Tyr [K14236]
- A4R43_15120: tRNA-Val [K14237]
- A4R43_15140: tRNA-Val [K14237]
- A4R43_18015: tRNA-Val [K14237]
